Organism: Tarenaya hassleriana
Source: MapMan bin assignment (PLAZA 5.0)

Genes assigned to this bin (2):
- THA.LOC104803456
- THA.LOC104810940

MapMan bin: Protein modification > phosphorylation > TKL protein kinase superfamily > URK kinase families > protein kinase (URK-1)
Identifier: 18.4.1.29.1
Parent bin: Protein modification > phosphorylation > TKL protein kinase superfamily > URK kinase families
